A KEGG organism pathway
Organism: Alkalibacterium sp. f15 (Prokaryotes > Bacteria > Bacilli > Alkalibacterium)
Projected from a reference pathway through KEGG orthologs, so not all of it need apply to this organism.
Only part of this genome's gene assignments is listed here.

[Reactions]
  Malonyl-[acp] methyl ester => 3-Ketoglutaryl-[acp] methyl ester. Malonyl-[acp] methyl ester + Malonyl-[acyl-carrier protein] <=> 3-Ketoglutaryl-[acp] methyl ester + CO2 + Acyl-carrier protein (R10115, EC 2.3.1.179). Catalysed by 3-oxoacyl-[acyl-carrier-protein] synthase II: fabF (ACO1PF_00915).
  Glutaryl-[acp] methyl ester => 3-Ketopimeloyl-[acp] methyl ester. Glutaryl-[acp] methyl ester + Malonyl-[acyl-carrier protein] <=> 3-Ketopimeloyl-[acp] methyl ester + CO2 + Acyl-carrier protein (R10119, EC 2.3.1.179). Catalysed by 3-oxoacyl-[acyl-carrier-protein] synthase II: fabF.

This pathway is Biotin metabolism - Alkalibacterium sp. f15.
KEGG pathway alkf00780
Class: Metabolism > Metabolism of cofactors and vitamins
